Organism: Vibrio toranzoniae. Proteins placed by automatic annotation (unreviewed entries).

Sub-pathway: CoA from (R)-pantothenate
Step 1 of 5: pantothenate kinase (EC 2.7.1.33). Genes: coaA (APQ14_12720, A0A120DG45)
  (R)-pantothenate + ATP = (R)-4'-phosphopantothenate + ADP + H(+) [RHEA:16373]
Step 3 of 5: phosphopantothenoylcysteine decarboxylase (EC 4.1.1.36); phosphopantothenate--cysteine ligase (CTP) (EC 6.3.2.5). Genes: coaBC (APQ14_00520, A0A120DHH6)
  N-[(R)-4-phosphopantothenoyl]-L-cysteine + H(+) = (R)-4'-phosphopantetheine + CO2 [RHEA:16793]
  (R)-4'-phosphopantothenate + L-cysteine + CTP = N-[(R)-4-phosphopantothenoyl]-L-cysteine + CMP + diphosphate + H(+) [RHEA:19397]
Step 4 of 5: pantetheine-phosphate adenylyltransferase (EC 2.7.7.3). Genes: coaD (APQ14_00555, A0A109DBL2)
  (R)-4'-phosphopantetheine + ATP + H(+) = 3'-dephospho-CoA + diphosphate [RHEA:19801]
Step 5 of 5: dephospho-CoA kinase (EC 2.7.1.24). Genes: coaE (APQ14_10950, A0A109D843)
  3'-dephospho-CoA + ATP = ADP + CoA + H(+) [RHEA:18245]

Pathway: coenzyme A biosynthesis (cofactor biosynthesis) in Vibrio toranzoniae.
